One subsystem of AGORA2 Vibrio parahaemolyticus PCV08 7, a genome-scale metabolic model of Vibrio parahaemolyticus PCV08 7, version 2.01: 6 reactions and 11 genes.

1. Oxaloacetate Decarboxylase, EC 1.1.1.38, 1.1.1.40, 4.1.1.-, 4.1.1.3
   H+ + Oxaloacetate -> CO2 + Pyruvate  (cytosol)
   Genes: VPPCV08_RS0123050 or VPPCV08_RS0123055 or VPPCV08_RS0123060
   KEGG R00219; MetaNetX MNXR102097

2. Propanoate:CoA ligase (AMP-forming) irreversible
   ATP + H+ + Propionate -> Propinol adenylate + Diphosphate  (cytosol)
   Genes: WP_005458005.1 or VPPCV08_RS0101485

3. Propinol Adenylate:Coa Ligase (AMP-Forming) Ec:6.2.1.17 Ec:6.2.1.1
   Propinol adenylate + CoA <-> AMP + H+ + Propanoyl-CoA  (cytosol)
   Genes: VPPCV08_RS0101485 or WP_005458005.1
   MetaNetX MNXR5630

4. ATP:(R)-Glycerate 3-Phosphotransferase Ec:2.7.1.31
   ATP + D-glycerate -> 3-Phospho-D-glycerate + ADP + H+  (cytosol)
   Genes: (VPPCV08_RS0106470 or WP_023584363.1) or (WP_023585807.1 or VPPCV08_RS0121285 or VPPCV08_RS0107635)
   MetaNetX MNXR2756

5. Isocitrate:NADP+ Oxidoreductase (Decarboxylating) Ec:1.1.1.42
   Isocitrate + NADP+ <-> oxalatosuccinate(3-) + H+ + NADPH  (cytosol)
   Genes: VPPCV08_RS0116900
   KEGG R01899; MetaNetX MNXR105340

6. Oxalosuccinate:NADP+ Oxidoreductase (Decarboxylating) Ec:1.1.1.42
   oxalatosuccinate(3-) + H+ -> 2-Oxoglutarate + CO2  (cytosol)
   Genes: VPPCV08_RS0116900
   KEGG R00268; MetaNetX MNXR105305

Genes: VPPCV08_RS0123050, VPPCV08_RS0123055, VPPCV08_RS0123060, VPPCV08_RS0116900, VPPCV08_RS0101485, WP_005458005.1, VPPCV08_RS0106470, WP_023584363.1, WP_023585807.1, VPPCV08_RS0121285, VPPCV08_RS0107635

Subsystem: Unassigned